Pseudomonas chlororaphis (jmcamza/biotech-strains-gems), a genome-scale metabolic model of Pseudomonas chlororaphis: subsystems with one or two reactions
The model file names no subsystems; reactions are grouped by the subsystem or pathway that their identifiers have in BiGG, VMH, KEGG or MetaCyc, so a group may be only a fragment of its pathway.

Benzoate degradation
1. 3-oxoadipyl-CoA thiolase, EC 2.3.1.174
   CoA + 3-Oxoadipyl-CoA -> Acetyl-CoA + Succinyl-CoA  (cytosol)
   Genes: WP_038630783.1 or WP_038631456.1 or WP_038632240.1

Urea cycle and metabolism of amino groups
1. 4-Aminobutyraldehyde:NAD+ oxidoreductase, EC 1.2.1.3
   4-Aminobutanal + H2O + NADP+ -> 4-Aminobutanoate + 2 H+ + NADPH  (cytosol)
   Genes: WP_016702022.1

Propanoate metabolism
1. Acetyl-CoA synthase (propionate), EC 6.2.1.17
   ATP + CoA + Propionate (n-C3:0) -> AMP + Propanoyl-CoA + Diphosphate  (cytosol)
   Genes: WP_038636615.1
2. (S)-Methylmalonate semialdehyde:NAD+ oxidoreductase (CoA-propanoylating), EC 1.2.1.27
   CoA + NAD+ + (S)-Methylmalonate semialdehyde -> CO2 + NADH + Propanoyl-CoA  (cytosol)
   Genes: WP_009046853.1 or WP_038630539.1 or WP_038631764.1

Nucleotides and nucleic acids
1. Deoxycytidine kinase, EC 2.7.1.145, 2.7.1.213, 2.7.1.74
   ATP + Deoxycytidine -> ADP + DCMP + H+  (cytosol)
2. Uricase, EC 1.7.3.3
   2 H2O + O2 + Urate -> Allantoin + CO2 + Hydrogen peroxide  (cytosol)
   Genes: WP_009050210.1 or WP_009050212.1

Coenzymes and prosthetic groups
1. 4 amino 5 hydroxymethyl 2 methylpyrimidine synthetase
   5-amino-1-(5-phospho-D-ribosyl)imidazole + H2O -> 4-Amino-5-hydroxymethyl-2-methylpyrimidine + Glycolaldehyde + 0.5 O2 + Phosphate  (cytosol)

IMP Biosynthesis
1. Phosphoribosylaminoimidazole carboxylase, EC 4.1.1.21
   5-amino-1-(5-phospho-D-ribosyl)imidazole + CO2 <-> 5-amino-1-(5-phospho-D-ribosyl)imidazole-4-carboxylate + H+  (cytosol)
   Genes: WP_009051611.1 and WP_016703122.1

Redox Metabolism
1. Peroxidase (multiple substrates), EC 1.11.1.7
   Hydrogen peroxide + Methanol -> Formaldehyde + 2 H2O  (cytosol)
   Genes: WP_038633847.1
2. Aldehyde dehydrogenase  formaldehyde  NAD, EC 1.2.1.46
   Formaldehyde + H2O + NAD+ -> Formate + 2 H+ + NADH  (cytosol)
   Genes: WP_016702135.1 or WP_038631880.1

Ubiquinone Biosynthesis
1. S-adenosylmethione:2-demthylmenaquinone methyltransferase (menaquinone 8)
   2-Demethylmenaquinone 8 + S-Adenosyl-L-methionine + H+ -> S-Adenosyl-L-homocysteine + Menaquinol 8  (cytosol)
   Genes: WP_038632776.1

ATP-driven transport
1. L-arginine transport via ABC system, EC 3.6.3.21
   ATP [cytosol] + H2O [cytosol] + L-Arginine [extracellular space] -> ADP [cytosol] + L-Arginine [cytosol] + H+ [cytosol] + Phosphate [cytosol]
   Genes: (WP_009046576.1 and WP_009048218.1 and WP_038635788.1) or (WP_009046888.1 and WP_038630561.1 and WP_038630562.1 and WP_038630563.1)
2. L-lysine transport via ABC system, EC 3.6.3.21
   ATP [cytosol] + H2O [cytosol] + L-Lysine [extracellular space] -> ADP [cytosol] + H+ [cytosol] + L-Lysine [cytosol] + Phosphate [cytosol]
   Genes: WP_009046888.1 and WP_038630561.1 and WP_038630562.1 and WP_038630563.1

Alternate Carbon and Nitrogen source, Amines and Polyamines Metabolism
1. Betaine-aldehyde dehydrogenase, EC 1.2.1.8
   Betaine aldehyde + H2O + NADP+ -> Glycine betaine + 2 H+ + NADPH  (cytosol)
   Genes: WP_038632641.1 or WP_038634723.1
2. CHOLINE-SULFATASE-RXN, EC 3.1.6.6
   H2O + Choline sulfate -> Choline + H+ + Sulfate  (cytosol)
   Genes: WP_038635669.1

Butanoate metabolism
1. R R  butanediol dehydrogenase, EC 1.1.1.4
   NAD+ + R R 2 3 Butanediol <-> H+ + NADH + R Acetoin  (cytosol)
   Genes: WP_009049308.1
2. HCO3 equilibration reaction, EC 4.2.1.1
   CO2 + H2O <-> H+ + Bicarbonate  (cytosol)
   Genes: WP_009050866.1 or WP_038630907.1 or WP_038635643.1 or WP_038635759.1 (can also be spontaneous)

Other Amino Acid Metabolism
1. Choline dehydrogenase, EC 1.1.1.1
   Choline + NAD+ -> Betaine aldehyde + H+ + NADH  (cytosol)
   Genes: WP_016704223.1 or WP_038630803.1 or WP_038632813.1
2. D amino acid oxidase, EC 1.4.3.3
   D-Alanine + H2O + O2 -> Hydrogen peroxide + Ammonium + Pyruvate  (cytosol)
   Genes: WP_038635212.1

Transport, ABC system
1. Choline sulfate ABC transporter
   ATP [cytosol] + H2O [cytosol] + Choline sulfate [periplasm] -> ADP [cytosol] + H+ [cytosol] + Phosphate [cytosol] + Choline sulfate [cytosol]
   Genes: (WP_016703933.1 and WP_038635673.1) or (WP_009046959.1 and WP_016701686.1 and WP_016701687.1) or (WP_009046959.1 and WP_016701687.1 and WP_028681655.1)
2. Urea transport via ABC system (periplasm)
   ATP [cytosol] + H2O [cytosol] + Urea [periplasm] -> ADP [cytosol] + H+ [cytosol] + Phosphate [cytosol] + Urea [cytosol]
   Genes: WP_009046748.1 and WP_038630488.1 and WP_038630489.1 and WP_038630490.1 and WP_038630491.1

Nucleotide Metabolism
1. CTP synthase  NH3, EC 6.3.4.2
   ATP + Ammonium + UTP -> ADP + CTP + 2 H+ + Phosphate  (cytosol)
   Genes: WP_016704121.1

Pyrimidine metabolism
1. DCTP deaminase, EC 3.5.4.13
   CTP + H+ + H2O -> Ammonium + UTP  (cytosol)
   Genes: WP_009047351.1

Phenylacetyl-CoA pathway
1. 1,2-Dihydroxy-1,2-dihydrophenylacetyl-CoA Hydratase/Isomerase/Ketothiolase complex
   CoA + 2 H2O + 1,2-Dihydroxy-1,2-dihydrophenylacetyl-CoA -> (3S)-3-Hydroxyadipyl-CoA + Acetyl-CoA + H+ + H2  (cytosol)
   Genes: WP_028682380.1 and WP_038632228.1 and WP_038632240.1

Tetrahydrobiopterin
1. 6,7-dihydropteridine reductase, EC 1.5.1.34
   H+ + NADH + 6,7-Dihydrobiopterin -> NAD+ + Tetrahydrobiopterin  (cytosol)

Methane metabolism
1. Formate dehydrogenase, EC 1.2.1.2
   Formate + NAD+ -> CO2 + NADH  (cytosol)
   Genes: (WP_009046475.1 and WP_038630371.1) or (WP_009048514.1 and WP_038631829.1 and WP_038631831.1 and WP_038631833.1)

Wood Ljungadhl Pathway
1. Formate Dehydrogenase(Ferredoxin dependent)
   CO2 + H+ + Ferredoxin (reduced form 4:2) -> Formate + Ferredoxin (oxidized form 4:2)  (cytosol)
   Genes: WP_038632375.1 or WP_038634803.1

Energy Metabolism
1. Quinon:iron(III) oxidoreductase
   2 Fe3+ [extracellular space] + Ubiquinol [cytosol] -> 2 Fe2+ [extracellular space] + 2 H+ [extracellular space] + Ubiquinone [cytosol]
2. Ferredoxin NADPH linked hydrogenase
   2 H2 + NADP+ + Ferredoxin (oxidized form 4:2) <-> 3 H+ + NADPH + Ferredoxin (reduced form 4:2)  (cytosol)

Membrane bioenergetics
1. FMN reductase  NADPH dependent
   FMN + H+ + NADPH -> NADP+ + Flavin mononucleotide reduced  (cytosol)

Photosynthesis
1. Ferredoxin---NADP+ reductase, EC 1.18.1.2
   H+ + NADP+ + 2 Reduced ferredoxin <-> NADPH + 2 Oxidized ferredoxin  (cytosol)

Galactose metabolism
1. Galactose 1 phosphate uridylyltransferase, EC 2.7.7.64
   Alpha-D-Galactose 1-phosphate + H+ + UTP <-> Diphosphate + UDPgalactose  (cytosol)

Glutathione metabolism
1. Glutathione peridoxase, EC 1.11.1.9
   2 Reduced glutathione + Hydrogen peroxide -> Oxidized glutathione + 2 H2O  (cytosol)
   Genes: WP_009047015.1 or WP_009050113.1 or WP_025805639.1

Terpenoid backbone biosynthesis
1. Hydroxymethylglutaryl-CoA lyase, EC 4.1.3.4
   Hydroxymethylglutaryl CoA C27H39N7O20P3S -> Acetoacetate + Acetyl-CoA  (cytosol)
   Genes: WP_009049814.1
2. 2C-methyl-D-erythritol 2,4 cyclodiphosphate dehydratase
   2-C-methyl-D-erythritol 2,4-cyclodiphosphate + NADPH -> 1-hydroxy-2-methyl-2-(E)-butenyl 4-diphosphate + H2O + NADP+  (cytosol)
   Genes: WP_038632341.1

Amino acids and related molecules
1. Histidinol phosphate transaminase, EC 2.6.1.9
   L-Glutamate + 3-(Imidazol-4-yl)-2-oxopropyl phosphate -> 2-Oxoglutarate + H+ + L-Histidinol phosphate  (cytosol)
   Genes: WP_016704364.1
2. 5 deoxyribos 5 ylhomocysteinase, EC 4.4.1.21
   H2O + S-Ribosyl-L-homocysteine -> L-Homocysteine + D-Ribose  (cytosol)

Channel-type facilitator
1. Potassium transport out via proton antiport
   Potassium [cytosol] + H+ [extracellular space] -> H+ [cytosol] + Potassium [extracellular space]
   Genes: WP_009048485.1 or WP_038631795.1 or WP_038631799.1
2. Nitrite transport, extracellular
   Nitrite [cytosol] -> Nitrite [extracellular space]
   Genes: WP_038633381.1

Fructose and mannose metabolism
1. Mannose 1 phosphate guanylyltransferase, EC 2.7.7.13
   GTP + H+ + D-Mannose 1-phosphate -> GDP-D-mannose + Diphosphate  (cytosol)
   Genes: WP_038635908.1

Polyprenyl Metabolism
1. 2C-methyl-D-erythritol 2,4 cyclodiphosphate dehydratase
   2-C-methyl-D-erythritol 2,4-cyclodiphosphate + H+ -> 1-hydroxy-2-methyl-2-(E)-butenyl 4-diphosphate + H2O  (cytosol)
   Genes: WP_007929536.1 or WP_038632341.1

1 2 Propanediol Catabolism
1. Methylmalonate-semialdehyde dehydrogenase (propanol), EC 1.2.1.87
   CoA + NAD+ + Propanal <-> H+ + NADH + Propanoyl-CoA  (cytosol)
   Genes: WP_038631764.1

Inositol Metabolism
1. Methylmalonate-semialdehyde dehydrogenase (malonic semialdehyde), EC 1.2.1.27
   CoA + Malonate semialdehyde + NAD+ -> Acetyl-CoA + CO2 + NADH  (cytosol)
   Genes: WP_038631764.1

Other
1. Ammomnium proton dissociation
   H+ + Ammonia <-> Ammonium  (cytosol)
   Genes: none (spontaneous)

Biomass and maintenance functions
1. Nucleoside-triphosphatase (ATP), EC 3.6.4.9
   ATP + H2O -> ADP + H+ + Phosphate  (cytosol)
   Genes: WP_009046685.1 or WP_009046925.1 or WP_009046930.1 or WP_038631275.1
2. ATP maintenance requirement, EC 3.6.1.15, 3.6.1.3, 3.6.1.5
   ATP + H2O -> ADP + H+ + Phosphate  (cytosol)
   Genes: none (spontaneous)

Nitrite metabolism
1. NTRARz
   Nitrate + Reduced thioredoxin -> H2O + Nitrite + Oxidized thioredoxin  (cytosol)
   Genes: WP_038634787.1

ORN transport
1. Ornithine transport via ABC system, EC 3.6.3.21
   ATP [cytosol] + H2O [cytosol] + Ornithine [extracellular space] -> ADP [cytosol] + H+ [cytosol] + Ornithine [cytosol] + Phosphate [cytosol]
   Genes: WP_009046888.1 and WP_038630561.1 and WP_038630562.1 and WP_038630563.1

Photorespiration/Glyoxylate Degredation
1. Oxalate decarboxylase, EC 4.1.1.2
   H+ + Oxalate -> CO2 + Formate  (cytosol)
   Genes: WP_038582113.1

Gluconeogenesis
1. Pyruvate dehydrogenase (lipoamide), EC 1.2.4.1
   H+ + Pyruvate + Lipoamide -> CO2 + S-Acetyldihydrolipoamide  (cytosol)
   Genes: WP_009046644.1
2. Pyruvate dehydrogenase (dihydrolipoamide) reversible, EC 2.3.1.12
   CoA + S-Acetyldihydrolipoamide <-> Acetyl-CoA + Dihydrolipoamide  (cytosol)
   Genes: WP_038630432.1

Phenylalanine metabolism
1. Phenylacetyl-CoA oxygenase/reductase
   H2 + O2 + Phenylacetyl-CoA -> 1,2-Dihydroxy-1,2-dihydrophenylacetyl-CoA  (cytosol)
   Genes: WP_007926505.1 and WP_038632232.1 and WP_038632233.1 and WP_038632235.1 and WP_038632237.1

Homogentisate Pathway
1. L-Phenylalanine,tetrahydrobiopterin:oxygen oxidoreductase (4-hydroxylating) Phenylalanine, tyrosine and tryptophan biosynthesis EC:1.14.16.1
   O2 + L-Phenylalanine + Tetrahydrobiopterin -> H2O + L-Tyrosine + 6,7-Dihydrobiopterin  (cytosol)
   Genes: WP_007930098.1

Respiration
1. Polyphosphate kinase
   ATP + Diphosphate -> ADP + Inorganic triphosphate  (cytosol)
   Genes: WP_009051422.1 or WP_038634185.1
2. Polyphosphate kinase
   ATP + Phosphate -> ADP + Diphosphate  (cytosol)
   Genes: WP_038634185.1

Nucleotides
1. Sulfate adenylyltransferase, EC 2.7.7.4
   ATP + H+ + Sulfate -> Adenosine 5'-phosphosulfate + Diphosphate  (cytosol)
   Genes: WP_007929849.1 and WP_038630617.1

Cofactor Metabolism
1. SHCHCS
   Isochorismate + Succinic semialdehyde -> 2-Succinyl-6-hydroxy-2,4-cyclohexadiene-1-carboxylate + Pyruvate  (cytosol)

Glycogen and sucrose metabolism
1. Sucrose phosphate synthase, EC 2.4.1.14
   D-Fructose 6-phosphate + UDPglucose -> H+ + Sucrose 6-phosphate + UDP  (cytosol)
   Genes: WP_028683602.1

Oxidoreduction of electron transfer metabolites
1. Succinyl-coA reductase (NADPH), EC 1.2.1.76
   H+ + NADPH + Succinyl-CoA <-> CoA + NADP+ + Succinic semialdehyde  (cytosol)
   Genes: WP_038632633.1

SUCC transport
1. Succinate transport via ABC system
   ATP [cytosol] + H2O [cytosol] + Succinate [extracellular space] -> ADP [cytosol] + H+ [cytosol] + Phosphate [cytosol] + Succinate [cytosol]
   Genes: WP_009048538.1

Lipopolysaccharide biosynthesis
1. DTDP-4-dehydrorhamnose reductase, EC 1.1.1.133
   DTDP-L-rhamnose + NADP+ <-> DTDP-4-dehydro-6-deoxy-L-mannose + H+ + NADPH  (cytosol)
   Genes: WP_023969342.1

Cofactor and Prosthetic Group Metabolism
1. Hydrogen peroxide reductase (thioredoxin), EC 1.11.1.16
   Hydrogen peroxide + Reduced thioredoxin -> 2 H2O + Oxidized thioredoxin  (cytosol)
   Genes: (WP_003206727.1 and WP_038630836.1) or (WP_028683460.1 and WP_038630836.1)

Tryptophan metabolism
1. Tryptophan transaminase, EC 2.6.1.27
   2-Oxoglutarate + L-Tryptophan <-> L-Glutamate + Indolepyruvate  (cytosol)
   Genes: WP_009047866.1 or WP_016703162.1 or WP_038634667.1

UREA CYCLE
1. Urease, EC 3.5.1.5
   2 H+ + H2O + Urea -> CO2 + 2 Ammonium  (cytosol)
   Genes: WP_007927275.1 and WP_009046740.1 and WP_038630486.1